L-histidine biosynthesis in Haloarcula salinisoli

Class: Amino-acid biosynthesis. Proteins placed by automatic annotation (unreviewed entries).

Sub-pathway: L-histidine from 5-phospho-alpha-D-ribose 1-diphosphate
Step 1 of 9: ATP phosphoribosyltransferase (EC 2.4.2.17). Genes: hisG (EGD98_11310, A0A8J8C8C3)
  1-(5-phospho-beta-D-ribosyl)-ATP + diphosphate = 5-phospho-alpha-D-ribose 1-diphosphate + ATP [RHEA:18473]
Step 2 of 9: phosphoribosyl-ATP diphosphatase (EC 3.6.1.31). Genes: hisE (EGD98_16670, A0A8J7YL25)
  1-(5-phospho-beta-D-ribosyl)-ATP + H2O = 1-(5-phospho-beta-D-ribosyl)-5'-AMP + diphosphate + H(+) [RHEA:22828]
Step 3 of 9: phosphoribosyl-AMP cyclohydrolase (EC 3.5.4.19). Genes: hisI (EGD98_09670, A0A8J7YJM0)
  1-(5-phospho-beta-D-ribosyl)-5'-AMP + H2O = 1-(5-phospho-beta-D-ribosyl)-5-[(5-phospho-beta-D-ribosylamino)methylideneamino]imidazole-4-carboxamide [RHEA:20049]
Step 4 of 9: 1-(5-phosphoribosyl)-5-[(5-phosphoribosylamino)methylideneamino]imidazole-4-carboxamide isomerase (EC 5.3.1.16). Genes: hisA (EGD98_09710, A0A8J8C840)
  1-(5-phospho-beta-D-ribosyl)-5-[(5-phospho-beta-D-ribosylamino)methylideneamino]imidazole-4-carboxamide = 5-[(5-phospho-1-deoxy-D-ribulos-1-ylimino)methylamino]-1-(5-phospho-beta-D-ribosyl)imidazole-4-carboxamide [RHEA:15469]
Step 5 of 9: imidazole glycerol-phosphate synthase (EC 4.3.2.10). Genes: hisF (EGD98_08735, A0A8J7YL12)
  5-[(5-phospho-1-deoxy-D-ribulos-1-ylimino)methylamino]-1-(5-phospho-beta-D-ribosyl)imidazole-4-carboxamide + L-glutamine = D-erythro-1-(imidazol-4-yl)glycerol 3-phosphate + 5-amino-1-(5-phospho-beta-D-ribosyl)imidazole-4-carboxamide + L-glutamate + H(+) [RHEA:24793]
Step 5 of 9: imidazole glycerol-phosphate synthase (EC 4.3.2.10); glutaminase (EC 3.5.1.2). Genes: hisH (EGD98_11110, A0A8J7YJ11)
  5-[(5-phospho-1-deoxy-D-ribulos-1-ylimino)methylamino]-1-(5-phospho-beta-D-ribosyl)imidazole-4-carboxamide + L-glutamine = D-erythro-1-(imidazol-4-yl)glycerol 3-phosphate + 5-amino-1-(5-phospho-beta-D-ribosyl)imidazole-4-carboxamide + L-glutamate + H(+) [RHEA:24793]
  L-glutamine + H2O = L-glutamate + NH4(+) [RHEA:15889]
Step 6 of 9: imidazoleglycerol-phosphate dehydratase (EC 4.2.1.19). Genes: hisB (EGD98_10040, A0A8J7YEG8)
  D-erythro-1-(imidazol-4-yl)glycerol 3-phosphate = 3-(imidazol-4-yl)-2-oxopropyl phosphate + H2O [RHEA:11040]
Step 7 of 9: histidinol-phosphate transaminase (EC 2.6.1.9). Genes: hisC (EGD98_06725, A0A8J7YCE9)
  L-histidinol phosphate + 2-oxoglutarate = 3-(imidazol-4-yl)-2-oxopropyl phosphate + L-glutamate [RHEA:23744]
Step 9 of 9: histidinol dehydrogenase (EC 1.1.1.23). Genes: hisD (EGD98_06525, A0A8J8C7G7)
  L-histidinol + 2 NAD(+) + H2O = L-histidine + 2 NADH + 3 H(+) [RHEA:20641]
